Glycerol degradation via glycerol kinase pathway in Iodidimonas gelatinilytica

Class: Polyol metabolism. Proteins placed by automatic annotation (unreviewed entries).

Sub-pathway: sn-glycerol 3-phosphate from glycerol
Step 1 of 1: glycerol kinase (EC 2.7.1.30). Genes: glpK1 (JCM17845_26250, A0A5A7N151)
  glycerol + ATP = sn-glycerol 3-phosphate + ADP + H(+) [RHEA:21644]
